One subsystem of 2885351.3 (emmamglass/ProbioticsAndWomensHealth), a genome-scale metabolic model of Hominisplanchenecus faecis: 14 reactions and 12 genes.
The model file names no subsystems; reactions are grouped by the subsystem or pathway that their identifiers have in BiGG, VMH, KEGG or MetaCyc, so a group may be only a fragment of its pathway.
Gene identifiers with a prefix, such as cso:CLS_14090, appear to be sequence matches in KEGG and can belong to other species.

- 2 Pyruvate + H+ → ALCTT + CO2 in the cytosol. Acetolactate Synthase (EC 2.2.1.6), encoded by cso:CLS_14090 or rob:CK5_31310.
- NADPH + H+ + ALCTT ⇌ 2,3-Dihydroxy-isovalerate + NADP in the cytosol. 2,3-Dihydroxy-3-Methylbutanoate:Nadp+ Oxidoreductase (Isomerizing) (EC 1.1.1.86), encoded by ert:EUR_16580.
- 2,3-Dihydroxy-isovalerate → H2O + 3-Methyl-2-oxobutanoate in the cytosol. 2,3-Dihydroxy-3-methylbutanoate hydro-lyase (EC 4.2.1.9), encoded by blab:EYS05_01140.
- Pantetheine + ATP ⇌ Phosphopantetheine + ADP + H+ in the cytosol. ATP:pantothenate 4'-phosphotransferase (EC 2.7.1.33, 2.7.1.34), encoded by rob:CK5_30440.
- H2O + Dephospho-CoA ⇌ AMP + 2 H+ + Phosphopantetheine in the cytosol. Dephospho-CoA nucleotidohydrolase (EC 3.6.1.9), encoded by arf:AR1Y2_0359.
- ATP + Phosphopantetheine → PPi + Dephospho-CoA in the cytosol. Pantetheine-Phosphate Adenylyltransferase (EC 2.7.7.3), encoded by bhan:CGC63_06735.
- ATP + Dephospho-CoA → ADP + CoA + H+ in the cytosol. Dephospho-Coa Kinase (EC 2.7.1.24), encoded by rob:CK5_24760.
- N-Pantothenoylcysteine + ATP ⇌ ADP + H+ + (R)-4'-Phosphopantothenoyl-L-cysteine in the cytosol. ATP:pantothenate 4'-phosphotransferase (EC 2.7.1.33), encoded by rob:CK5_30440.
- (R)-4'-Phosphopantothenoyl-L-cysteine + H+ → Phosphopantetheine + CO2 in the cytosol. N-[(R)-4'-Phosphopantothenoyl]-L-cysteine carboxy-lyase (EC 4.1.1.36), encoded by rob:CK5_30460.
- apo-ACP + CoA ⇌ Adenosine 3-5-bisphosphate + ACP in the cytosol. CoA:apo-[acyl-carrier-protein] pantetheinephosphotransferase (EC 2.7.8.-, 2.7.8.7), encoded by ehl:EHLA_1447 or fpla:A4U99_14055.
- NADP + Pantoate ⇌ 2-Dehydropantoate + NADPH + H+ in the cytosol. (R)-Pantoate:NADP+ 2-oxidoreductase (EC 1.1.1.169), encoded by sdz:Asd1617_00381.
- H2O [cytosol] + ATP [cytosol] + PAN [extracellular] → ADP [cytosol] + Phosphate [cytosol] + H+ [cytosol] + PAN [cytosol]. ATP:pantothenate 4-phosphotransferase, no gene assigned.
- PAN + ATP ⇌ ADP + H+ + 4-phosphopantothenate in the cytosol. ATP:pantothenate 4'-phosphotransferase (EC 2.7.1.33), encoded by rob:CK5_30440.
- 4-phosphopantothenate + CTP + L-Cysteine → PPi + CMP + 2 H+ + (R)-4'-Phosphopantothenoyl-L-cysteine in the cytosol. (R)-4'-Phosphopantothenate:L-Cysteine Ligase (EC 6.3.2.5), encoded by rob:CK5_30460.

Genes: cso:CLS_14090, rob:CK5_31310, rob:CK5_30460, ert:EUR_16580, rob:CK5_30440, ehl:EHLA_1447, fpla:A4U99_14055, blab:EYS05_01140, arf:AR1Y2_0359, sdz:Asd1617_00381, rob:CK5_24760, bhan:CGC63_06735

Subsystem: Pantothenate and CoA biosynthesis